L-homocysteine biosynthesis in Penaeus vannamei

Class: Amino-acid biosynthesis. Proteins placed by automatic annotation (unreviewed entries).

Sub-pathway: L-homocysteine from S-adenosyl-L-homocysteine
Step 1 of 1: adenosylhomocysteinase (EC 3.13.2.1). Genes: SAHH (A0A3Q9QZN1), C7M84_018350 (A0A423SHX3), C7M84_010894 (A0A423T3K1)
  S-adenosyl-L-homocysteine + H2O = L-homocysteine + adenosine [RHEA:21708]
